CDP-diacylglycerol biosynthesis in Periweissella cryptocerci

Class: Phospholipid metabolism. Proteins placed by automatic annotation (unreviewed entries).

Sub-pathway: CDP-diacylglycerol from sn-glycerol 3-phosphate
Step 3 of 3: phosphatidate cytidylyltransferase (EC 2.7.7.41). Genes: EQG49_01750 (A0A4P6YRQ0)
  a 1,2-diacyl-sn-glycero-3-phosphate + CTP + H(+) = a CDP-1,2-diacyl-sn-glycerol + diphosphate [RHEA:16229]
